Organism: Saccharomyces cerevisiae S288C
Source: YeastCyc 27.5
This pathway was predicted computationally in this organism.

Reactions in order:
1. L-glutamine + H2O + UTP + ATP => 2 H+ + ADP + phosphate + CTP + L-glutamate (EC 6.3.4.2)
   enzyme: CTP synthase, encoded by URA7 (YBL039C), URA8 (YJR103W)
2. 2 H2O + CTP => 2 H+ + 2 phosphate + CMP (EC 3.6.1.5)
   enzyme: CTP diphosphatase, encoded by YND1 (YER005W); cofactors: Mn2+; evidence: experimental, PMID 10409709
3. 2 H2O + UTP => 2 H+ + 2 phosphate + UMP (EC 3.6.1.5)
   enzyme: UTP phosphatase, encoded by YND1 (YER005W); cofactors: Mn2+; evidence: experimental, PMID 10409709

Genes (3): URA7, URA8, YND1

The pathway described above is: UTP and CTP dephosphorylation II

Identifier: PWY-7177
Synonyms: pyrimidine nucleotides dephosphorylation
Pathway class: UTP and CTP Dephosphorylation
Evidence: computational
